IMP biosynthesis via de novo pathway in Clostridium neonatale

Class: Purine metabolism. Proteins placed by automatic annotation (unreviewed entries).

Sub-pathway: IMP from 5-formamido-1-(5-phospho-D-ribosyl)imidazole-4-carboxamide
Step 1 of 1: IMP cyclohydrolase (EC 3.5.4.10); phosphoribosylaminoimidazolecarboxamide formyltransferase (EC 2.1.2.3). Genes: purH (CQ394_09450, A0A2A7MJP3)
  IMP + H2O = 5-formamido-1-(5-phospho-D-ribosyl)imidazole-4-carboxamide [RHEA:18445]
  (6R)-10-formyltetrahydrofolate + 5-amino-1-(5-phospho-beta-D-ribosyl)imidazole-4-carboxamide = 5-formamido-1-(5-phospho-D-ribosyl)imidazole-4-carboxamide + (6S)-5,6,7,8-tetrahydrofolate [RHEA:22192]

Sub-pathway: N(1)-(5-phospho-D-ribosyl)glycinamide from 5-phospho-alpha-D-ribose 1-diphosphate
Step 1 of 2: amidophosphoribosyltransferase (EC 2.4.2.14). Genes: purF (CQ394_09465, A0A2A7MLB8)
  5-phospho-beta-D-ribosylamine + L-glutamate + diphosphate = 5-phospho-alpha-D-ribose 1-diphosphate + L-glutamine + H2O [RHEA:14905]
Step 2 of 2: phosphoribosylamine--glycine ligase (EC 6.3.4.13). Genes: purD (CQ394_09445, A0A2A7MJM8)
  5-phospho-beta-D-ribosylamine + glycine + ATP = N(1)-(5-phospho-beta-D-ribosyl)glycinamide + ADP + phosphate + H(+) [RHEA:17453]

Sub-pathway: N(2)-formyl-N(1)-(5-phospho-D-ribosyl)glycinamide from N(1)-(5-phospho-D-ribosyl)glycinamide (10-formyl THF route)
Step 1 of 1: phosphoribosylglycinamide formyltransferase 1 (EC 2.1.2.2). Genes: purN (CQ394_09455, A0A2A7MJQ6)
  N(1)-(5-phospho-beta-D-ribosyl)glycinamide + (6R)-10-formyltetrahydrofolate = N(2)-formyl-N(1)-(5-phospho-beta-D-ribosyl)glycinamide + (6S)-5,6,7,8-tetrahydrofolate + H(+) [RHEA:15053]

Sub-pathway: 5-amino-1-(5-phospho-D-ribosyl)imidazole from N(2)-formyl-N(1)-(5-phospho-D-ribosyl)glycinamide
Step 2 of 2: phosphoribosylformylglycinamidine cyclo-ligase (EC 6.3.3.1). Genes: purM (CQ394_09460, A0A2A7MK63)
  2-formamido-N(1)-(5-O-phospho-beta-D-ribosyl)acetamidine + ATP = 5-amino-1-(5-phospho-beta-D-ribosyl)imidazole + ADP + phosphate + H(+) [RHEA:23032]

Sub-pathway: 5-amino-1-(5-phospho-D-ribosyl)imidazole-4-carboxylate from 5-amino-1-(5-phospho-D-ribosyl)imidazole (N5-CAIR route)
Step 2 of 2: 5-(carboxyamino)imidazole ribonucleotide mutase (EC 5.4.99.18). Genes: purE (CQ394_09475, A0A2A7MK42)
  5-carboxyamino-1-(5-phospho-D-ribosyl)imidazole + H(+) = 5-amino-1-(5-phospho-D-ribosyl)imidazole-4-carboxylate [RHEA:13193]

Sub-pathway: 5-amino-1-(5-phospho-D-ribosyl)imidazole-4-carboxamide from 5-amino-1-(5-phospho-D-ribosyl)imidazole-4-carboxylate
Step 1 of 2: phosphoribosylaminoimidazolesuccinocarboxamide synthase (EC 6.3.2.6). Genes: purC (CQ394_09470, A0A2A7MK11)
  5-amino-1-(5-phospho-D-ribosyl)imidazole-4-carboxylate + L-aspartate + ATP = (2S)-2-[5-amino-1-(5-phospho-beta-D-ribosyl)imidazole-4-carboxamido]succinate + ADP + phosphate + 2 H(+) [RHEA:22628]
Step 2 of 2: adenylosuccinate lyase (EC 4.3.2.2). Genes: CQ394_08680 (A0A2A7MJ80)
  N(6)-(1,2-dicarboxyethyl)-AMP = fumarate + AMP [RHEA:16853]
  (2S)-2-[5-amino-1-(5-phospho-beta-D-ribosyl)imidazole-4-carboxamido]succinate = 5-amino-1-(5-phospho-beta-D-ribosyl)imidazole-4-carboxamide + fumarate [RHEA:23920]
